# External stimuli response > virus

Organism: Chenopodium quinoa
Source: MapMan bin assignment (MapMan store resource 546)

External stimuli response > virus > virus movement (6):
- aur62011646-ra
- aur62004179-ra
- aur62035083-ra
- aur62013678-ra
- aur62016474-ra
- aur62016167-ra

External stimuli response > virus > tobamovirus multiplication (14):
aur62003528-ra, aur62004012-ra, aur62007237-ra, aur62010139-ra, aur62012680-ra, aur62013132-ra, aur62015739-ra, aur62017842-ra, aur62018219-ra, aur62018763-ra, aur62020471-ra, aur62021976-ra, aur62037795-ra, aur62040235-ra

External stimuli response > virus > virus infection (4):
aur62034944-ra aur62038829-ra aur62041269-ra aur62041795-ra

Identifier: 26.11
Parent bin: External stimuli response
Child terms with annotated genes: External stimuli response > virus > virus movement (6); External stimuli response > virus > tobamovirus multiplication (14); External stimuli response > virus > virus infection (4)
